Organism: Rattus norvegicus (translated from human by orthology)

Regulation collected from pathway and interaction resources:
Map3k7 (Mitogen-activated protein kinase kinase kinase 7) activates [this gene product] [REACH, SIGNOR, Sparser; PMID 33717835]
A0A0G2JSI8 regulates transcription of [this gene product] [HTRIdb; PMID 20610535]
Binding partners, no direction known: Pam [HPRD, Lit-BM-17; PMID 9837933]

Target: Rassf9
Identifier: A0A8I6ANH4